EMBL GEMs Monashia flava MUSC 78: Lipids
Organism: Monashia flava MUSC 78
5 reactions and 4 genes.
The model file names no subsystems; reactions are grouped by the subsystem or pathway that their identifiers have in BiGG, VMH, KEGG or MetaCyc, so a group may be only a fragment of its pathway.

reaction | equation | compartment | EC | gene rule | PMID
Acetyl CoA C acyltransferase  decanoyl CoA | Acetyl-CoA + Decanoyl CoA <=> 3-Oxododecanoyl-CoA + Coenzyme A | cytosol | 2.3.1.16 | WP_076259621.1 | -
Acetyl CoA C acyltransferase  dodecanoyl CoA | Acetyl-CoA + Dodecanoyl CoA n C120CoA <=> 3-Oxotetradecanoyl-CoA + Coenzyme A | cytosol | - | WP_076259621.1 | -
Acyl CoA dehydrogenase  2 methylbutnoyl CoA | O2 + 2 2-Methylbutanoyl-CoA => 2 H2O + 2 Trans-2-Methylbut-2-enoyl-CoA | cytosol | 1.3.99.2 | WP_076259367.1 | -
Acyl CoA dehydrogenase  decanoyl CoA | Nicotinamide adenine dinucleotide + Decanoyl CoA <=> Trans-Dec-2-enoyl-CoA + H+ + Nicotinamide adenine dinucleotide - reduced | cytosol | 1.1.1, 1.3.99.3 | WP_076259322.1 or WP_076261938.1 | -
Acyl CoA dehydrogenase  dodecanoyl CoA | Nicotinamide adenine dinucleotide + Dodecanoyl CoA n C120CoA <=> H+ + Nicotinamide adenine dinucleotide - reduced + Trans Dodec 2 enoyl CoA | cytosol | - | WP_076259322.1 or WP_076261938.1 | -